Vitamin B2 metabolism in Collinsella aerofaciens ERR2221153
Subsystem of AGORA2 Collinsella aerofaciens ERR2221153, a genome-scale metabolic model of Collinsella aerofaciens ERR2221153, version 2.01. It holds 3 reactions and 2 genes.

1. GTP diphosphokinase, EC 2.7.6.5
   ATP + GTP -> AMP + Guanosine 3-diphosphate 5-triphosphate + proton  (cytosol)
   Genes: ERR2221153.contigs.RAST.CDS.482
   MetaNetX MNXR69192

2. Riboflavin Kinase, EC 2.7.1.26
   ATP + Riboflavin -> ADP + FMN + proton  (cytosol)
   Genes: ERR2221153.contigs.RAST.CDS.1062 and ERR2221153.contigs.RAST.CDS.1062
   KEGG R00549; MetaNetX MNXR103429

3. FMN Adenylyltransferase, EC 2.7.7.2
   ATP + FMN + proton -> Flavin adenine dinucleotide oxidized + Diphosphate  (cytosol)
   Genes: ERR2221153.contigs.RAST.CDS.1062 and ERR2221153.contigs.RAST.CDS.1062
   Rhea 17240; KEGG R00161; MetaNetX MNXR95501

Genes: ERR2221153.contigs.RAST.CDS.1062, ERR2221153.contigs.RAST.CDS.482